MapMan bin: Cell wall organisation > cutin and suberin > cuticular lipid formation > alkane-forming pathway > CER1-CER3 alkane-forming complex > aldehyde decarbonylase component CER1
Species: Micromonas commoda
Database: MapMan bin assignment (PLAZA 5.0)
Identifier: 21.9.1.7.1.1
Parent bin: Cell wall organisation > cutin and suberin > cuticular lipid formation > alkane-forming pathway > CER1-CER3 alkane-forming complex

Genes assigned to this bin (1):
- MCO02G031
